Proline biosynthesis in Rhizobium johnstonii 3841

Genome GCF_000009265.1 (Alphaproteobacteria); 4 of 4 orthologous groups present.

- ProB, Glutamate 5-kinase (COG0263; EC 2.7.2.11): RL_RS24095 (WP_028742672.1, 389 aa)
- ProA, Gamma-glutamyl phosphate reductase (COG0014; EC 1.2.1.41): RL_RS24100 (WP_011654021.1, 427 aa)
- ProC, Pyrroline-5-carboxylate reductase (COG0345; EC 1.5.1.2): RL_RS17820 (WP_011652938.1, 275 aa), RL_RS35020 (WP_011649186.1, 260 aa), RL_RS35485 (WP_011649279.1, 264 aa)
- OCDMu, Ornithine cyclodeaminase (COG2423; EC 4.3.1.12): RL_RS00300 (WP_011649884.1, 315 aa), RL_RS15515 (WP_028741035.1, 306 aa), RL_RS15970 (WP_011652603.1, 351 aa), RL_RS22985 (WP_011653829.1, 323 aa), RL_RS33200 (WP_011648849.1, 330 aa), RL_RS36665 (WP_011649504.1, 334 aa)
